Pentose phosphate pathway in Chroogloeocystis siderophila 5.2 s.c.1

Class: Carbohydrate degradation. Proteins placed by automatic annotation (unreviewed entries).

Sub-pathway: D-ribose 5-phosphate from D-ribulose 5-phosphate (non-oxidative stage)
Step 1 of 1: ribose-5-phosphate isomerase (EC 5.3.1.6). Genes: rpiA (NIES1031_03580, A0A1U7HXR4)
  aldehydo-D-ribose 5-phosphate = D-ribulose 5-phosphate [RHEA:14657]

Sub-pathway: D-glyceraldehyde 3-phosphate and beta-D-fructose 6-phosphate from D-ribose 5-phosphate and D-xylulose 5-phosphate (non-oxidative stage)
Step 2 of 3: transaldolase (EC 2.2.1.2). Genes: tal (NIES1031_10965, A0A1U7HRT9)
  D-sedoheptulose 7-phosphate + D-glyceraldehyde 3-phosphate = D-erythrose 4-phosphate + beta-D-fructose 6-phosphate [RHEA:17053]

Sub-pathway: D-ribulose 5-phosphate from D-glucose 6-phosphate (oxidative stage)
Step 1 of 3: glucose-6-phosphate dehydrogenase (NADP(+)) (EC 1.1.1.49); glucose-6-phosphate dehydrogenase [NAD(P)(+)] (EC 1.1.1.363). Genes: zwf (NIES1031_10960, A0A1U7HRR3), zwf (NIES1031_10760, A0A1U7HUF1)
  D-glucose 6-phosphate + NADP(+) = 6-phospho-D-glucono-1,5-lactone + NADPH + H(+) [RHEA:15841]
Step 2 of 3: 6-phosphogluconolactonase (EC 3.1.1.31). Genes: pgl (NIES1031_22445, A0A1U7HBJ4)
  6-phospho-D-glucono-1,5-lactone + H2O = 6-phospho-D-gluconate + H(+) [RHEA:12556]
Step 3 of 3: phosphogluconate dehydrogenase (NADP(+)-dependent, decarboxylating) (EC 1.1.1.44). Genes: NIES1031_17955 (A0A1U7HIC5)
  6-phospho-D-gluconate + NADP(+) = D-ribulose 5-phosphate + CO2 + NADPH [RHEA:10116]
